Cytoskeleton organisation > actin and tubulin folding > CCT chaperonin folding complex > subunit eta (CCT7)
Oryza brachyantha, MapMan bin assignment (PLAZA 5.0)

Identifier: 20.3.1.7
Parent bin: Cytoskeleton organisation > actin and tubulin folding > CCT chaperonin folding complex

Genes assigned to this bin (1):
- LOC102718094 (T-complex protein 1 subunit eta)
